Limosilactobacillus reuteri iVE-9
=================================

Carbohydrate-active enzymes of this genome, by CAZy family (locus or protein name [GenBank protein]).
Taxonomy ID: 1598
Lineage: cellular organisms; Bacteria; Bacillati; Bacillota; Bacilli; Lactobacillales; Lactobacillaceae; Limosilactobacillus
Glycoside Hydrolases (GH) in 27 proteins; GlycosylTransferases (GT) in 30 proteins; Carbohydrate-Binding Modules (CBM) in 12 proteins

GH2
  ACRQ9R_06745 [XZO05114.1]
GH8
  ACRQ9R_03510 [XZO06555.1]
GH13
  ACRQ9R_05640 [XZO06950.1]
  ACRQ9R_03420 (GtfA) [XZO06537.1]
GH25
  ACRQ9R_01810 [XZO06251.1]
  ACRQ9R_10970 [XZO05874.1]
  ACRQ9R_01300 [XZO06153.1]
GH25+CBM50+CBM50+CBM50
  ACRQ9R_10035 [XZO05713.1]
  ACRQ9R_00245 [XZO05950.1]
  ACRQ9R_09330 [XZO05577.1]
GH31
  ACRQ9R_10885 [XZO05861.1]
GH36
  ACRQ9R_10265 [XZO05755.1]
GH42
  ACRQ9R_00200 [XZO05943.1]
GH53
  ACRQ9R_11025 [XZO05885.1]
GH65
  ACRQ9R_05500 [XZO06924.1]
GH66
  ACRQ9R_01320 [XZO06157.1]
GH70
  ACRQ9R_11015 [XZO05883.1]
  ACRQ9R_11020 [XZO05884.1]
GH73
  ACRQ9R_04530 [XZO06741.1]
  ACRQ9R_01630 [XZO06216.1]
  ACRQ9R_02875 [XZO06435.1]
  ACRQ9R_02305 [XZO06332.1]
GH73+CBM50+CBM50+CBM50+CBM50
  ACRQ9R_04725 [XZO06778.1]
GHnc
  ACRQ9R_00285 [XZO05958.1]
  ACRQ9R_01335 [XZO06160.1]
  ACRQ9R_01345 [XZO06162.1]
GT2
  ACRQ9R_02430 [XZO06357.1]
  ACRQ9R_03515 [XZO06556.1]
  ACRQ9R_11050 [XZO05890.1]
  ACRQ9R_00015 [XZO05908.1]
  ACRQ9R_02390 [XZO06349.1]
  ACRQ9R_00040 [XZO05912.1]
  ACRQ9R_06865 [XZO05138.1]
  ACRQ9R_03760 [XZO06594.1]
  ACRQ9R_11040 [XZO05888.1]
  ACRQ9R_04915 [XZO06813.1]
  ACRQ9R_02395 [XZO06350.1]
  ACRQ9R_11045 [XZO05889.1]
  ACRQ9R_02385 [XZO06348.1]
GT4
  ACRQ9R_05625 (Asp1) [XZO06947.1]
  ACRQ9R_02185 [XZO06958.1]
  ACRQ9R_02190 [XZO06310.1]
  ACRQ9R_11080 [XZO05896.1]
  ACRQ9R_05630 [XZO06948.1]
GT8
  ACRQ9R_10405 [XZO05782.1]
GT28
  ACRQ9R_08500 (MurG) [XZO05415.1]
GT32
  ACRQ9R_11055 [XZO05891.1]
  ACRQ9R_00020 [XZO05909.1]
GT51
  ACRQ9R_01200 [XZO06135.1]
  ACRQ9R_10315 [XZO05765.1]
GT101
  ACRQ9R_11070 [XZO05894.1]
GT111
  ACRQ9R_02435 [XZO06358.1]
  ACRQ9R_02370 [XZO06345.1]
GT119
  ACRQ9R_08725 [XZO05459.1]
  ACRQ9R_07720 [XZO05294.1]
GT125
  ACRQ9R_02380 [XZO06347.1]
CBM34+GH13
  ACRQ9R_03820 [XZO06606.1]
CBM50
  ACRQ9R_01740 [XZO06238.1]
  ACRQ9R_04565 [XZO06747.1]
  ACRQ9R_01750 [XZO06240.1]
  ACRQ9R_00945 [XZO06085.1]
  ACRQ9R_07420 [XZO05240.1]
  ACRQ9R_03715 [XZO06587.1]
CBM50+CBM50
  ACRQ9R_08660 [XZO05446.1]